Organism: Georgenia thermotolerans. Proteins placed by automatic annotation (unreviewed entries).

Sub-pathway: UDP from UMP (UMPK route)
Step 1 of 1: UMP kinase (EC 2.7.4.22). Genes: pyrH (GB883_12530, A0A7J5UPA5)
  UMP + ATP = UDP + ADP [RHEA:24400]

Sub-pathway: CTP from UDP
Step 2 of 2: CTP synthase (glutamine hydrolyzing) (EC 6.3.4.2). Genes: pyrG (GB883_14025, A0A7J5UM84)
  UTP + L-glutamine + ATP + H2O = CTP + L-glutamate + ADP + phosphate + 2 H(+) [RHEA:26426]
  L-glutamine + H2O = L-glutamate + NH4(+) [RHEA:15889]
  UTP + NH4(+) + ATP = CTP + ADP + phosphate + 2 H(+) [RHEA:16597]

Pathway: CTP biosynthesis via de novo pathway (pyrimidine metabolism) in Georgenia thermotolerans.
